L-tyrosine biosynthesis III in Saccharina japonica
Subsystem of 16bestgem Saccharina japonica, a genome-scale metabolic model of Saccharina japonica. It holds 3 reactions and 3 genes.

1. Chorismate pyruvatemutase (CHORISMATEMUT-RXN)
   chorismate <-> prephenate  (cytosol)
   Genes: SJ07700

2. L-Aspartate:2-oxoglutarate aminotransferase (PREPHENATE-ASP-TRANSAMINE-RXN)
   L-arogenate + oxaloacetate <-> prephenate + L-aspartate  (cytosol)
   Genes: (SJ00045) or (SJ05778)

3. L-arogenate:2-oxoglutarate aminotransferase (PREPHENATE-TRANSAMINE-RXN)
   L-arogenate + 2-oxoglutarate <-> prephenate + L-glutamate  (cytosol)
   Genes: (SJ00045) or (SJ05778)